# D-Amino acid metabolism - Fusobacterium mortiferum
KEGG pathway fmo00470
Organism: Fusobacterium mortiferum (Prokaryotes > Bacteria > Fusobacteriota > Fusobacterium)
The steps and any description are KEGG's general ones. This genome's genes are matched to them by orthology.
Class: Metabolism > Metabolism of other amino acids

[Staphylopine biosynthesis, L-histidine => staphylopine (module M00949, partly present)]
Step 1: L-Histidine <=> D-Histidine. Reaction R12313. No gene is listed for this step.
Step 2: D-Histidine => (2S)-2-Amino-4-{[(1R)-1-carboxy-2-(1H-imidazol-4-yl)ethyl]amino}butanoate. S-Adenosyl-L-methionine + D-Histidine <=> (2S)-2-Amino-4-{[(1R)-1-carboxy-2-(1H-imidazol-4-yl)ethyl]amino}butanoate + 5'-Methylthioadenosine (R12341, EC 2.5.1.152). Catalysed by histidine 2-aminobutanoyltransferase: C4N19_08460.
Step 3: (2S)-2-Amino-4-{[(1R)-1-carboxy-2-(1H-imidazol-4-yl)ethyl]amino}butanoate => Staphylopine. Staphylopine + NADP+ + H2O <=> (2S)-2-Amino-4-{[(1R)-1-carboxy-2-(1H-imidazol-4-yl)ethyl]amino}butanoate + Pyruvate + NADPH + H+ (R12237, EC 1.5.1.52). Catalysed by staphylopine/pseudopaline/yersinopine dehydrogenase: C4N19_08465.

[Further reactions]
* L-Alanine <=> D-Alanine (R00401, EC 5.1.1.1). Catalysed by alanine racemase: alr (C4N19_12305).
* D-Alanine => D-Alanyl-D-alanine. ATP + 2 D-Alanine <=> ADP + Orthophosphate + D-Alanyl-D-alanine (R01150, EC 6.3.2.4). Catalysed by D-alanine-D-alanine ligase: C4N19_02365.
* D-Glutamine => D-Glutamate. D-Glutamine + H2O <=> D-Glutamate + Ammonia (R01579, EC 3.5.1.2). Catalysed by glutaminase: glsA (C4N19_05230).
* D-Glutamate => UDP-N-acetylmuramoyl-L-alanyl-D-glutamate. ATP + UDP-N-acetylmuramoyl-L-alanine + D-Glutamate <=> ADP + Orthophosphate + UDP-N-acetylmuramoyl-L-alanyl-D-glutamate (R02783, EC 6.3.2.9). Catalysed by UDP-N-acetylmuramoylalanine--D-glutamate ligase: murD (C4N19_02385).
* L-Glutamate <=> D-Glutamate (R00260, EC 5.1.1.3). Catalysed by glutamate racemase: C4N19_04940.
* D-Serine <=> Pyruvate. D-Serine <=> Pyruvate + Ammonia (R00221, EC 4.3.1.18). Catalysed by D-serine dehydratase: C4N19_00730.
* LL-2,6-Diaminoheptanedioate <=> meso-2,6-Diaminoheptanedioate (R02735, EC 5.1.1.7). Catalysed by diaminopimelate epimerase: C4N19_12940.
* meso-2,6-Diaminoheptanedioate => L-Lysine. meso-2,6-Diaminoheptanedioate <=> L-Lysine + CO2 (R00451, EC 4.1.1.20). Catalysed by diaminopimelate decarboxylase: lysA (C4N19_12945).
* Pseudopaline + NADP+ + H2O <=> N-[(3S)-3-Amino-3-carboxypropyl]-L-histidine + 2-Oxoglutarate + NADPH + H+ (R13703). Catalysed by staphylopine/pseudopaline/yersinopine dehydrogenase: C4N19_08465.
